A KEGG organism pathway
Organism: Candidatus Mycobacterium wuenschmannii (Prokaryotes > Bacteria > Actinomycetota > Mycobacterium)
Genes are placed on KEGG's reference pathway by orthology. The organism may not use every step.

## Reactions
* 2-Hydroxy-2,4-pentadienoate => 4-Hydroxy-2-oxopentanoate. 2-Hydroxy-2,4-pentadienoate + H2O <=> 4-Hydroxy-2-oxopentanoate (R02601, EC 4.2.1.80). Catalysed by 2-keto-4-pentenoate hydratase: PT015_15360.
* 4-Hydroxy-2-oxopentanoate => Pyruvate + Acetaldehyde. Acetaldehyde + Pyruvate <=> 4-Hydroxy-2-oxopentanoate (R00750, EC 4.1.3.39). Catalysed by 4-hydroxy 2-oxovalerate aldolase: dmpG (PT015_15350).
* Acetaldehyde => Acetyl-CoA. Acetaldehyde + CoA + NAD+ <=> Acetyl-CoA + NADH + H+ (R00228, EC 1.2.1.10). Catalysed by acetaldehyde dehydrogenase: PT015_15355.

The pathway described above: Dioxin degradation - Candidatus Mycobacterium wuenschmannii
KEGG pathway mwu00621
Class: Metabolism > Xenobiotics biodegradation and metabolism
